A KEGG organism pathway
Organism: Candidatus Nitrosopumilus koreensis (Prokaryotes > Archaea > Nitrososphaerota > Nitrosopumilus)
The steps and any description are KEGG's general ones. This genome's genes are matched to them by orthology.

Genes
  NKOR_07340: DNA primase [K02316; EC 2.7.7.101]
  NKOR_05375: DNA polymerase I [K02319; EC 2.7.7.7]
  NKOR_09575: DNA polymerase II small subunit [K02323; EC 2.7.7.7]
  NKOR_09540: DNA polymerase II large subunit [K02322; EC 2.7.7.7]
  NKOR_01055: MCM family protein [K10726; EC 5.6.2.3]
  NKOR_00075: DNA primase small subunit [K02683; EC 2.7.7.102]
  NKOR_00070: DNA primase large subunit [K18882]
  NKOR_09325: proliferating cell nuclear antigen PcnA [K04802]
  NKOR_01045: replication factor

Name of this pathway: DNA replication - Candidatus Nitrosopumilus koreensis
KEGG pathway nkr03030
Class: Genetic Information Processing > Replication and repair

A complex network of interacting proteins and enzymes is required for DNA replication. Generally, DNA replication follows a multistep enzymatic pathway. At the DNA replication fork, a DNA helicase (DnaB or MCM complex) precedes the DNA synthetic machinery and unwinds the duplex parental DNA in cooperation with the SSB or RPA. On the leading strand, replication occurs continuously in a 5 to 3 direction, whereas on the lagging strand, DNA replication occurs discontinuously by synthesis and joining of short Okazaki fragments. In prokaryotes, the leading strand replication apparatus consists of a DNA polymerase (pol III core), a sliding clamp (beta), and a clamp loader (gamma delta complex). The DNA primase (DnaG) is needed to form RNA primers. Normally, during replication of the lagging-strand DNA template, an RNA primer is removed either by an RNase H or by the 5 to 3 exonuclease activity of DNA pol I, and the DNA ligase joins the Okazaki fragments. In eukaryotes, three DNA polymerases (alpha, delta, and epsilon) have been identified. DNA primase forms a permanent complex with DNA polymerase alpha. PCNA and RFC function as a clamp and a clamp loader. FEN 1 and RNase H1 remove the RNA from the Okazaki fragments and DNA ligase I joins the DNA.
